Lipoprotein biosynthesis (N-acyl transfer) in Kytococcus aerolatus

Class: Protein modification. Proteins placed by automatic annotation (unreviewed entries).

Member: apolipoprotein N-acyltransferase (EC 2.3.1.269). Genes: lnt (SAMN05445756_0184, A0A212T1V8)
  N-terminal S-1,2-diacyl-sn-glyceryl-L-cysteinyl-[lipoprotein] + a glycerophospholipid = N-acyl-S-1,2-diacyl-sn-glyceryl-L-cysteinyl-[lipoprotein] + a 2-acyl-sn-glycero-3-phospholipid + H(+) [RHEA:48228]
